NAD(+) biosynthesis in Terriglobus saanensis SP1PR4

Class: Cofactor biosynthesis. Proteins placed by automatic annotation (unreviewed entries).

Sub-pathway: iminoaspartate from L-aspartate (oxidase route)
Step 1 of 1: L-aspartate oxidase (EC 1.4.3.16). Genes: AciPR4_4254 (E8V6X3)
  L-aspartate + O2 = iminosuccinate + H2O2 [RHEA:25876]

Sub-pathway: quinolinate from iminoaspartate
Step 1 of 1: quinolinate synthase (EC 2.5.1.72). Genes: nadA (AciPR4_4255, E8V6X4)
  iminosuccinate + dihydroxyacetone phosphate = quinolinate + phosphate + 2 H2O + H(+) [RHEA:25888]

Sub-pathway: nicotinate D-ribonucleotide from quinolinate
Step 1 of 1: nicotinate-nucleotide diphosphorylase (carboxylating) (EC 2.4.2.19). Genes: AciPR4_0524 (E8V3U5), AciPR4_4253 (E8V6X2)
  nicotinate beta-D-ribonucleotide + CO2 + diphosphate = quinolinate + 5-phospho-alpha-D-ribose 1-diphosphate + 2 H(+) [RHEA:12733]

Sub-pathway: deamido-NAD(+) from nicotinate D-ribonucleotide
Step 1 of 1: nicotinate-nucleotide adenylyltransferase (EC 2.7.7.18). Genes: nadD (AciPR4_4096, E8V585)
  nicotinate beta-D-ribonucleotide + ATP + H(+) = deamido-NAD(+) + diphosphate [RHEA:22860]

Sub-pathway: NAD(+) from deamido-NAD(+) (L-Gln route)
Step 1 of 1: NAD(+) synthase (glutamine-hydrolyzing) (EC 6.3.5.1). Genes: nadE (AciPR4_2552, E8V0B2)
  deamido-NAD(+) + L-glutamine + ATP + H2O = L-glutamate + AMP + diphosphate + NAD(+) + H(+) [RHEA:24384]

Not placed at a step:
Other members. Genes: AciPR4_0654 (E8V4T4)
